A KEGG organism pathway
Organism: Yersinia entomophaga (Prokaryotes > Bacteria > Enterobacteria > Yersinia)
Derived from the reference map by orthology, which does not show that the pathway is active here.

## Reactions
- Succinate semialdehyde => Succinate. Succinate semialdehyde + NAD+ + H2O <=> Succinate + NADH + H+ (R00713, EC 1.2.1.16). Catalysed by succinate-semialdehyde dehydrogenase / glutarate-semialdehyde dehydrogenase: gabD (PL78_10670).
- Succinate semialdehyde => Succinate. Succinate semialdehyde + NADP+ + H2O <=> Succinate + NADPH + H+ (R00714, EC 1.2.1.16, 1.2.1.79). Catalysed by succinate-semialdehyde dehydrogenase / glutarate-semialdehyde dehydrogenase: gabD.
- L-Glutamate <=> Ammonia + 2-Oxoglutarate. L-Glutamate + NADP+ + H2O <=> 2-Oxoglutarate + Ammonia + NADPH + H+ (R00248, EC 1.4.1.13, 1.4.1.4). Catalysed by glutamate dehydrogenase (NADP+): PL78_11885; glutamate synthase (NADPH) large chain: gltB (PL78_10400); glutamate synthase (NADPH) small chain: PL78_10405.
- L-Glutamine + 2-Oxoglutarate => L-Glutamate. 2 L-Glutamate + NADP+ <=> L-Glutamine + 2-Oxoglutarate + NADPH + H+ (R00114, EC 1.4.1.13). Catalysed by glutamate synthase (NADPH) large chain: gltB; glutamate synthase (NADPH) small chain: PL78_10405.
- L-Glutamate => L-Glutamine. ATP + L-Glutamate + Ammonia <=> ADP + Orthophosphate + L-Glutamine (R00253, EC 6.3.1.2). Catalysed by glutamine synthetase: glnA (PL78_08155).
- L-Glutamine => Ammonia + L-Glutamate. L-Glutamine + H2O <=> L-Glutamate + Ammonia (R00256, EC 3.5.1.2, 6.3.5.5). Catalysed by glutaminase: PL78_09490; carbamoyl-phosphate synthase large subunit: carB (PL78_13780); carbamoyl-phosphate synthase small subunit: PL78_13775.
- L-Glutamine => Carbamoyl phosphate. 2 ATP + L-Glutamine + HCO3- + H2O <=> 2 ADP + Orthophosphate + L-Glutamate + Carbamoyl phosphate (R00575, EC 6.3.5.5). Catalysed by carbamoyl-phosphate synthase large subunit: carB; carbamoyl-phosphate synthase small subunit: PL78_13775.
- 2-Oxoglutaramate => 2-Oxoglutarate. 2-Oxoglutaramate + H2O <=> 2-Oxoglutarate + Ammonia (R00269, EC 3.5.1.3). Catalysed by omega-amidase: PL78_06710.
- L-Glutamine => D-Glucosamine 6-phosphate. L-Glutamine + D-Fructose 6-phosphate <=> L-Glutamate + D-Glucosamine 6-phosphate (R00768, EC 2.6.1.16). Catalysed by glutamine---fructose-6-phosphate transaminase (isomerizing): PL78_12545.
- L-Glutamine => 5-Phosphoribosylamine. 5-Phosphoribosylamine + Diphosphate + L-Glutamate <=> L-Glutamine + 5-Phospho-alpha-D-ribose 1-diphosphate + H2O (R01072, EC 2.4.2.14). Catalysed by amidophosphoribosyltransferase: PL78_16530.
- (S)-1-Pyrroline-5-carboxylate <=> L-Glutamate. (S)-1-Pyrroline-5-carboxylate + NAD+ + 2 H2O <=> L-Glutamate + NADH + H+ (R00707, EC 1.2.1.88). Catalysed by RHH-type transcriptional regulator, proline utilization regulon repressor / proline dehydrogenase / delta 1-pyrroline-5-carboxylate dehydrogenase: putA (PL78_17820).
- (S)-1-Pyrroline-5-carboxylate <=> L-Glutamate. (S)-1-Pyrroline-5-carboxylate + NADP+ + 2 H2O <=> L-Glutamate + NADPH + H+ (R00708, EC 1.2.1.88). Catalysed by RHH-type transcriptional regulator, proline utilization regulon repressor / proline dehydrogenase / delta 1-pyrroline-5-carboxylate dehydrogenase: putA.
- L-Alanine <=> Pyruvate. L-Alanine + 2-Oxoglutarate <=> Pyruvate + L-Glutamate (R00258, EC 2.6.1.2). Catalysed by alanine-synthesizing transaminase: PL78_16645.
- 2-Oxosuccinamate => Oxaloacetate. 2-Oxosuccinamate + H2O <=> Oxaloacetate + Ammonia (R00348, EC 3.5.1.3). Catalysed by omega-amidase: PL78_06710.
- L-Aspartate <=> Oxaloacetate. L-Aspartate + 2-Oxoglutarate <=> Oxaloacetate + L-Glutamate (R00355, EC 2.6.1.1). Catalysed by aspartate aminotransferase: PL78_02725.
- L-Aspartate => Oxaloacetate. L-Aspartate + H2O + Oxygen <=> Oxaloacetate + Ammonia + Hydrogen peroxide (R00357, EC 1.4.3.16). Catalysed by L-aspartate oxidase: PL78_15225.
- L-Aspartate => L-Asparagine. ATP + L-Aspartate + Ammonia <=> AMP + Diphosphate + L-Asparagine (R00483, EC 6.3.1.1). Catalysed by aspartate--ammonia ligase: PL78_12620.
- L-Asparagine => L-Aspartate. L-Asparagine + H2O <=> L-Aspartate + Ammonia (R00485, EC 3.5.1.1). Catalysed by L-asparaginase: ansB (PL78_02605), ansA (PL78_04720).
- L-Aspartate => Fumarate. L-Aspartate <=> Fumarate + Ammonia (R00490, EC 4.3.1.1). Catalysed by aspartate ammonia-lyase: aspA (PL78_08330).
- L-Aspartate <=> L-Asparagine. ATP + L-Aspartate + L-Glutamine + H2O <=> AMP + Diphosphate + L-Asparagine + L-Glutamate (R00578, EC 6.3.5.4). Catalysed by asparagine synthase (glutamine-hydrolysing): asnB (PL78_01250).
- L-Aspartate => N6-(1,2-Dicarboxyethyl)-AMP. GTP + IMP + L-Aspartate <=> GDP + Orthophosphate + N6-(1,2-Dicarboxyethyl)-AMP (R01135, EC 6.3.4.4). Catalysed by adenylosuccinate synthase: PL78_12805.
- N6-(1,2-Dicarboxyethyl)-AMP => Fumarate. N6-(1,2-Dicarboxyethyl)-AMP <=> Fumarate + AMP (R01083, EC 4.3.2.2). Catalysed by adenylosuccinate lyase: PL78_03265.
- L-Aspartate => N-Carbamoyl-L-aspartate. Carbamoyl phosphate + L-Aspartate <=> Orthophosphate + N-Carbamoyl-L-aspartate (R01397, EC 2.1.3.2). Catalysed by aspartate carbamoyltransferase catalytic subunit: PL78_10555; aspartate carbamoyltransferase regulatory subunit: PL78_10560.
- L-Aspartate => N-(L-Arginino)succinate. ATP + L-Citrulline + L-Aspartate <=> AMP + Diphosphate + N-(L-Arginino)succinate (R01954, EC 6.3.4.5). Catalysed by argininosuccinate synthase: PL78_07755.
- N-(L-Arginino)succinate => Fumarate. N-(L-Arginino)succinate <=> Fumarate + L-Arginine (R01086, EC 4.3.2.1). Catalysed by argininosuccinate lyase: PL78_07750.

This pathway is Alanine, aspartate and glutamate metabolism - Yersinia entomophaga.
KEGG pathway yeg00250
Class: Metabolism > Amino acid metabolism
